Beta-carotene biosynthesis in Fonsecaea monophora

Class: Carotenoid biosynthesis. Proteins placed by automatic annotation (unreviewed entries).

Member: lycopene beta-cyclase (EC 5.5.1.19); 15-cis-phytoene synthase (EC 2.5.1.32). Genes: AYO21_10280 (A0A177EVW5)
  gamma-carotene = all-trans-beta-carotene [RHEA:32239]
  all-trans-lycopene = gamma-carotene [RHEA:32219]
  2 (2E,6E,10E)-geranylgeranyl diphosphate = 15-cis-phytoene + 2 diphosphate [RHEA:34475]
